Organism: Mesoplasma chauliocola. Proteins placed by automatic annotation (unreviewed entries).

Sub-pathway: AMP from ADP
Step 1 of 1: adenylate kinase (EC 2.7.4.3). Genes: adk (CK556_00795, A0A249SMI8)
  AMP + ATP = 2 ADP [RHEA:12973]

Sub-pathway: AMP from adenine
Step 1 of 1: adenine phosphoribosyltransferase (EC 2.4.2.7). Genes: apt (CK556_01505, A0A249SN52)
  AMP + diphosphate = 5-phospho-alpha-D-ribose 1-diphosphate + adenine [RHEA:16609]

Pathway: AMP biosynthesis via salvage pathway (purine metabolism) in Mesoplasma chauliocola.
